Organism: Slackia exigua ATCC 700122. Proteins placed by automatic annotation (unreviewed entries).

Sub-pathway: isopentenyl diphosphate from 1-deoxy-D-xylulose 5-phosphate
Step 1 of 6: 1-deoxy-D-xylulose-5-phosphate reductoisomerase (EC 1.1.1.267). Genes: dxr (HMPREF0762_01840, D0WJ15)
  2-C-methyl-D-erythritol 4-phosphate + NADP(+) = 1-deoxy-D-xylulose 5-phosphate + NADPH + H(+) [RHEA:13717]
Step 2 of 6: 2-C-methyl-D-erythritol 4-phosphate cytidylyltransferase (EC 2.7.7.60). Genes: ispD (HMPREF0762_01897, D0WJ72)
  2-C-methyl-D-erythritol 4-phosphate + CTP + H(+) = 4-CDP-2-C-methyl-D-erythritol + diphosphate [RHEA:13429]
Step 3 of 6: 4-(cytidine 5'-diphospho)-2-C-methyl-D-erythritol kinase (EC 2.7.1.148). Genes: ispE (HMPREF0762_01236, D0WHJ6)
  4-CDP-2-C-methyl-D-erythritol + ATP = 4-CDP-2-C-methyl-D-erythritol 2-phosphate + ADP + H(+) [RHEA:18437]
Step 4 of 6: 2-C-methyl-D-erythritol 2,4-cyclodiphosphate synthase (EC 4.6.1.12). Genes: ispF (HMPREF0762_01896, D0WJ71)
  4-CDP-2-C-methyl-D-erythritol 2-phosphate = 2-C-methyl-D-erythritol 2,4-cyclic diphosphate + CMP [RHEA:23864]
Step 5 of 6: (E)-4-hydroxy-3-methylbut-2-enyl-diphosphate synthase (flavodoxin) (EC 1.17.7.3). Genes: ispG (HMPREF0762_01838, D0WJ13)
  (2E)-4-hydroxy-3-methylbut-2-enyl diphosphate + oxidized [flavodoxin] + H2O + 2 H(+) = 2-C-methyl-D-erythritol 2,4-cyclic diphosphate + reduced [flavodoxin] [RHEA:43604]
Step 6 of 6: 4-hydroxy-3-methylbut-2-enyl diphosphate reductase (EC 1.17.7.4). Genes: ispH (HMPREF0762_00035, D0WE11)
  dimethylallyl diphosphate + 2 oxidized [2Fe-2S]-[ferredoxin] + H2O = (2E)-4-hydroxy-3-methylbut-2-enyl diphosphate + 2 reduced [2Fe-2S]-[ferredoxin] + 2 H(+) [RHEA:24825]
  isopentenyl diphosphate + 2 oxidized [2Fe-2S]-[ferredoxin] + H2O = (2E)-4-hydroxy-3-methylbut-2-enyl diphosphate + 2 reduced [2Fe-2S]-[ferredoxin] + 2 H(+) [RHEA:24488]

Pathway: isopentenyl diphosphate biosynthesis via DXP pathway (isoprenoid biosynthesis) in Slackia exigua ATCC 700122.
